Organism: Arenibacter algicola SMS7, genome GCF_002234495.1 (Bacteroidota); 1 of 2 orthologous groups of one pathway present.

- AsnB, Asparagine synthetase B (glutamine-hydrolyzing) (COG0367; EC 6.3.5.4): AREALGSMS7_RS12905 (WP_093978674.1, 556 aa)
  L-aspartate + L-glutamine + ATP + H2O = L-asparagine + L-glutamate + AMP + diphosphate + H(+)
Not found in this genome: AsnA (COG2502)

Pathway or system: Asparagine biosynthesis.
